Glutathione metabolism in Synchytrium microbalum

Class: Sulfur metabolism. Proteins placed by automatic annotation (unreviewed entries).

Member: glutathione gamma-glutamate hydrolase (EC 3.4.19.13); gamma-glutamyltransferase (EC 2.3.2.2). Genes: SmJEL517_g01481 (A0A507CEH0)
  an S-substituted glutathione + H2O = an S-substituted L-cysteinylglycine + L-glutamate [RHEA:59468]
  an N-terminal (5-L-glutamyl)-[peptide] + an alpha-amino acid = 5-L-glutamyl amino acid + an N-terminal L-alpha-aminoacyl-[peptide] [RHEA:23904]
  glutathione + H2O = L-cysteinylglycine + L-glutamate [RHEA:28807]
